Metabolic network rhea_ARCFU of Archaeoglobus fulgidus (strain ATCC 49558 / DSM 4304 / JCM 9628 / NBRC 100126 / VC-16): one group of reactions.

- adenosylhomocysteinase: S-adenosyl-L-homocysteine + H2O <=> adenosine + L-homocysteine [generic compartment 1]. Genes: ahcY

Group: Hydrolases: acting on carbon-sulfur bonds (EC 3.13)
